Pathway: Inositol phosphate metabolism - Sinorhizobium medicae
KEGG pathway smd00562
Organism: Sinorhizobium medicae (Prokaryotes > Bacteria > Alphaproteobacteria > Sinorhizobium)
Genes are placed on KEGG's reference pathway by orthology. The organism may not use every step.
Class: Metabolism > Carbohydrate metabolism

Reactions
1D-myo-Inositol 3-phosphate => myo-Inositol. 1D-myo-Inositol 3-phosphate + H2O <=> myo-Inositol + Orthophosphate (R01187, EC 3.1.3.25). Catalysed by myo-inositol-1(or 4)-monophosphatase: Smed_2665, Smed_3755, Smed_3968, Smed_0422, Smed_3959.
Inositol 1-phosphate => myo-Inositol. Inositol 1-phosphate + H2O <=> myo-Inositol + Orthophosphate (R01185, EC 3.1.3.25). Catalysed by myo-inositol-1(or 4)-monophosphatase: Smed_2665, Smed_3755, Smed_3968, Smed_0422, Smed_3959.
myo-Inositol <=> 2,4,6/3,5-Pentahydroxycyclohexanone. myo-Inositol + NAD+ <=> 2,4,6/3,5-Pentahydroxycyclohexanone + NADH + H+ (R01183, EC 1.1.1.18). Catalysed by myo-inositol 2-dehydrogenase / D-chiro-inositol 1-dehydrogenase: Smed_4469, Smed_0190.
2,4,6/3,5-Pentahydroxycyclohexanone <=> 3D-3,5/4-Trihydroxycyclohexane-1,2-dione. 2,4,6/3,5-Pentahydroxycyclohexanone <=> 3D-3,5/4-Trihydroxycyclohexane-1,2-dione + H2O (R02782, EC 4.2.1.44). Catalysed by inosose dehydratase: Smed_3560, Smed_5989.
3D-3,5/4-Trihydroxycyclohexane-1,2-dione => 5-Deoxy-D-glucuronate. 3D-3,5/4-Trihydroxycyclohexane-1,2-dione + H2O <=> 5-Deoxy-D-glucuronate (R08603, EC 3.7.1.22). Catalysed by 3D-(3,5/4)-trihydroxycyclohexane-1,2-dione acylhydrolase (decyclizing): Smed_3561.
5-Deoxy-D-glucuronate <=> 2-Deoxy-5-keto-D-gluconic acid (R08503, EC 5.3.1.30). Catalysed by 5-deoxy-glucuronate isomerase: Smed_3559.
2-Deoxy-5-keto-D-gluconic acid => 2-Deoxy-5-keto-D-gluconic acid 6-phosphate. 2-Deoxy-5-keto-D-gluconic acid + ATP <=> 2-Deoxy-5-keto-D-gluconic acid 6-phosphate + ADP (R05661, EC 2.7.1.92). Catalysed by 5-dehydro-2-deoxygluconokinase: Smed_3562.
3-Oxopropanoate => Acetyl-CoA. 3-Oxopropanoate + CoA + NAD+ <=> Acetyl-CoA + CO2 + NADH + H+ (R00705, EC 1.2.1.18, 1.2.1.27). Catalysed by malonate-semialdehyde dehydrogenase (acetylating) / methylmalonate-semialdehyde dehydrogenase: Smed_0324.
3-Oxopropanoate => Acetyl-CoA. 3-Oxopropanoate + CoA + NADP+ <=> Acetyl-CoA + CO2 + NADPH + H+ (R00706, EC 1.2.1.18). Catalysed by malonate-semialdehyde dehydrogenase (acetylating) / methylmalonate-semialdehyde dehydrogenase: Smed_0324.
Glycerone phosphate => D-Glyceraldehyde 3-phosphate. D-Glyceraldehyde 3-phosphate <=> Glycerone phosphate (R01015, EC 5.3.1.1). Catalysed by triosephosphate isomerase (TIM): Smed_1067.
myo-Inositol 4-phosphate => myo-Inositol. myo-Inositol 4-phosphate + H2O <=> myo-Inositol + Orthophosphate (R01186, EC 3.1.3.25). Catalysed by myo-inositol-1(or 4)-monophosphatase: Smed_2665, Smed_3755, Smed_3968, Smed_0422, Smed_3959.
D-Glucose 6-phosphate <=> 1D-myo-Inositol 3-phosphate (R07324, EC 5.5.1.4). Catalysed by myo-inositol-1-phosphate synthase: Smed_3883.
1D-chiro-Inositol <=> 1-Keto-D-chiro-inositol. 1D-chiro-Inositol + NAD+ <=> 1-Keto-D-chiro-inositol + NADH + H+ (R09951, EC 1.1.1.369). Catalysed by myo-inositol 2-dehydrogenase / D-chiro-inositol 1-dehydrogenase: Smed_4469, Smed_0190.
1-Keto-D-chiro-inositol <=> 2,4,6/3,5-Pentahydroxycyclohexanone (R09952, EC 5.3.99.11). Catalysed by 2-keto-myo-inositol isomerase: Smed_4269.
